# Phenylalanine metabolism - Flammeovirgaceae bacterium
KEGG pathway fbt00360
Organism: Flammeovirgaceae bacterium (Prokaryotes > Bacteria > Bacteroidota > unclassified Flammeovirgaceae)
Derived from the reference map by orthology, which does not show that the pathway is active here.
Class: Metabolism > Amino acid metabolism

[Phenylacetate degradation, phenylaxetate => acetyl-CoA/succinyl-CoA (module M00878, partly present)]
(1) Phenylacetic acid => Phenylacetyl-CoA. ATP + Phenylacetic acid + CoA <=> AMP + Diphosphate + Phenylacetyl-CoA (R02539, EC 6.2.1.30). Catalysed by phenylacetate-CoA ligase: D770_07425.
(2) Phenylacetyl-CoA => 2-(1,2-Epoxy-1,2-dihydrophenyl)acetyl-CoA. Phenylacetyl-CoA + Oxygen + NADPH + H+ <=> 2-(1,2-Epoxy-1,2-dihydrophenyl)acetyl-CoA + H2O + NADP+ (R09838, EC 1.14.13.149). Catalysed by ring-1,2-phenylacetyl-CoA epoxidase subunit PaaA: paaA (D770_21545); ring-1,2-phenylacetyl-CoA epoxidase subunit PaaC: D770_21535; ring-1,2-phenylacetyl-CoA epoxidase subunit PaaD: D770_21530.
(3) 2-(1,2-Epoxy-1,2-dihydrophenyl)acetyl-CoA <=> 2-Oxepin-2(3H)-ylideneacetyl-CoA (R09837, EC 5.3.3.18). Catalysed by 2-(1,2-epoxy-1,2-dihydrophenyl)acetyl-CoA isomerase: D770_11305.
(4) 2-Oxepin-2(3H)-ylideneacetyl-CoA => 3-Oxo-5,6-dehydrosuberyl-CoA semialdehyde. Reaction R09836. No gene is listed for this step.
(5) 3-Oxo-5,6-dehydrosuberyl-CoA semialdehyde => 3-Oxo-5,6-dehydrosuberyl-CoA. Reaction R09820. No gene is listed for this step.
(6) 3-Oxo-5,6-dehydrosuberyl-CoA => 5-Carboxy-2-pentenoyl-CoA. 3-Oxo-5,6-dehydrosuberyl-CoA + CoA <=> 5-Carboxy-2-pentenoyl-CoA + Acetyl-CoA (R09839, EC 2.3.1.223). Catalysed by 2-(1,2-epoxy-1,2-dihydrophenyl)acetyl-CoA isomerase: D770_11305.
(7) 5-Carboxy-2-pentenoyl-CoA => (3S)-3-Hydroxyadipyl-CoA. 5-Carboxy-2-pentenoyl-CoA + H2O <=> (3S)-3-Hydroxyadipyl-CoA (R06942, EC 4.2.1.17). Catalysed by enoyl-CoA hydratase: D770_07980.
(8) (3S)-3-Hydroxyadipyl-CoA => 3-Oxoadipyl-CoA. (3S)-3-Hydroxyadipyl-CoA + NAD+ <=> 3-Oxoadipyl-CoA + NADH + H+ (R06941, EC 1.1.1.157). Catalysed by 3-hydroxybutyryl-CoA dehydrogenase: D770_02790, D770_11885, D770_14020.
(9) 3-Oxoadipyl-CoA => Succinyl-CoA. Reaction R00829. No gene is listed for this step.

[Further reactions]
Phenylpyruvate <=> L-Phenylalanine. L-Phenylalanine + 2-Oxoglutarate <=> Phenylpyruvate + L-Glutamate (R00694, EC 2.6.1.1, 2.6.1.9). Catalysed by aspartate aminotransferase: D770_10720; histidinol-phosphate aminotransferase: D770_06485.
Phenylpyruvate => 2-Hydroxyphenylacetate. Phenylpyruvate + Oxygen <=> 2-Hydroxyphenylacetate + CO2 (R01372, EC 1.13.11.27). Catalysed by 4-hydroxyphenylpyruvate dioxygenase: D770_26225.
2-Phenylacetamide => Phenylacetic acid. 2-Phenylacetamide + H2O <=> Phenylacetic acid + Ammonia (R02540, EC 3.5.1.4). Catalysed by amidase: D770_25305.
L-Phenylalanine => 2-Phenylacetamide. L-Phenylalanine + Oxygen <=> 2-Phenylacetamide + CO2 (R00698, EC 1.11.1.21). Catalysed by catalase-peroxidase: D770_02070.
Phenethylamine <=> Phenylacetaldehyde. Phenethylamine + Oxygen + H2O <=> Phenylacetaldehyde + Ammonia + Hydrogen peroxide (R02613, EC 1.4.3.4). Catalysed by monoamine oxidase: D770_02520.
L-Phenylalanine => L-Tyrosine. Tetrahydrobiopterin + L-Phenylalanine + Oxygen <=> Dihydrobiopterin + L-Tyrosine + H2O (R01795, EC 1.14.16.1). Catalysed by phenylalanine-4-hydroxylase: D770_21050.
